Proline biosynthesis I

Organism: Solanum lycopersicum
Source: Plant Reactome R-SLY-1119631; GO: L-proline biosynthetic process (GO:0055129)

Inferred computationally, by protein orthology, from the curated rice pathway; names of forms and residue numbers follow that pathway's proteins.

Parent pathway: Amino acid biosynthesis

Steps:

1. pyrroline-5-carboxylate reductase
1PYR-5COOH + NAD(P)H + H+ -> L-Pro + NAD(P)+
Location: cytosol
Catalyst: LOC101261090, pyrroline-5-carboxylate reductase activity (EC 1.5.1.2)
Where:
  1PYR-5COOH = (S)-1-pyrroline-5-carboxylate
  NAD(P)H = any of NADH, NADPH
  L-Pro = L-proline zwitterion
  NAD(P)+ = any of NAD+, NADP+

Participating genes (1): LOC101261090